# RNA biosynthesis > organelle machinery > RNA polymerase activities > plastid-encoded RNA polymerase (PEP) complex > regulatory co-factor components > component TAC9

Organism: Populus trichocarpa
Source: MapMan bin assignment (PLAZA 5.0)

Genes assigned to this bin (1):
- LOC18095520 (protein OSB2, chloroplastic)

Identifier: 15.6.1.2.3.3
Parent bin: RNA biosynthesis > organelle machinery > RNA polymerase activities > plastid-encoded RNA polymerase (PEP) complex > regulatory co-factor components
